Pathway: Cholinergic synapse - Trachypithecus francoisi (Francois's langur)
KEGG pathway tfn04725
Organism: Trachypithecus francoisi (Francois's langur) (Eukaryotes > Animals > Mammals > Primates)
Derived from the reference map by orthology, which does not show that the pathway is active here.
Class: Organismal Systems > Nervous system

Acetylcholine (ACh) is a neurotransmitter widely distributed in the central (and also peripheral, autonomic and enteric) nervous system (CNS). In the CNS, ACh facilitates many functions, such as learning, memory, attention and motor control. When released in the synaptic cleft, ACh binds to two distinct types of receptors: Ionotropic nicotinic acetylcholine receptors (nAChR) and metabotropic muscarinic acetylcholine receptors (mAChRs). The activation of nAChR by ACh leads to the rapid influx of Na+ and Ca2+ and subsequent cellular depolarization. Activation of mAChRs is relatively slow (milliseconds to seconds) and, depending on the subtypes present (M1-M5), they directly alter cellular homeostasis of phospholipase C, inositol trisphosphate, cAMP, and free calcium. In the cleft, ACh may also be hydrolyzed by acetylcholinesterase (AChE) into choline and acetate. The choline derived from ACh hydrolysis is recovered by a presynaptic high-affinity choline transporter (CHT).

## Interactions and regulation (reference wiring, genes placed by orthology)
* Calcium cation activates PRKCA/PRKCB/PRKCG.
* Acetylcholine activates CHRM2, CHRM4, CHRNA7, CHRM1/CHRM3/CHRM5, CHRM5, CHRM3, CHRM1 and CHRNA7 group (CHRNA7, CHRNA4, CHRNB2, CHRNA3, CHRNB4, CHRNA6).
* CHRM2 activates GNAI1 group (GNAI1, GNAI3, GNAI2, GNAO1, GNB1, GNB2, GNB3, GNB4, GNB5, GNG2, GNG3, GNG4, GNG5, GNG7, GNG8, GNG10, GNG11, GNG12, GNG13, GNGT1, GNGT2, 117062877 [GNG5], 117079628 [GNG5], 117085990 [GNG5], 117098113 [GNG5], 117070184 [GNG10], 117098624 [GNG10]).
* GNAI1 group inhibits CACNA1A/CACNA1B.
* CHRM4 activates GNAI1 group.
* CHRM1 activates GNAQ/GNA11.
* GNAQ/GNA11 activates PLCB4 group (PLCB4, PLCB1, PLCB2, PLCB3).
* PLCB4 group activates D-myo-Inositol 1,4,5-trisphosphate and Diacylglycerol.
* Diacylglycerol activates PRKCA/PRKCB/PRKCG.
* D-myo-Inositol 1,4,5-trisphosphate activates ITPR1/ITPR2/ITPR3.
* CHRM3 activates GNAQ/GNA11.
* CHRM5 activates GNAQ/GNA11.
* GNAI1 group activates KCNJ3/KCNJ6 and PIK3CG/PIK3R5/PIK3R6.
* GNAI1 group inhibits ADCY1 group (ADCY1, ADCY2, ADCY3, ADCY4, ADCY5, ADCY6, ADCY7, ADCY8, ADCY9).
* PIK3CG/PIK3R5/PIK3R6 indirectly activates HRAS/NRAS.
* HRAS/NRAS indirectly activates MAP2K1.
* MAP2K1 activates MAPK3/MAPK1 by phosphorylation.
* MAPK3/MAPK1 activates FOS.
* ADCY1 group activates 3',5'-Cyclic AMP.
* 3',5'-Cyclic AMP activates PRKACA/PRKACB/PRKACG.
* PRKACA/PRKACB/PRKACG activates Sodium cation/Calcium cation.
* PRKACA/PRKACB/PRKACG activates ADCY1 group.
* PRKACA/PRKACB/PRKACG indirectly activates MAPK3/MAPK1.
* Sodium cation/Calcium cation activates CAMK2A group (CAMK2A, CAMK2B, CAMK2G, CAMK2D, CAMK4) and FYN.
* FYN activates PIK3CA group (PIK3CA, PIK3CB, PIK3CD, PIK3R1, PIK3R2, PIK3R3).
* PIK3CA group activates AKT1/AKT3/AKT2 by phosphorylation.
* AKT1/AKT3/AKT2 activates BCL2.
* CAMK2A group indirectly activates MAPK3/MAPK1.
* MAPK3/MAPK1 indirectly activates CREB1 group (CREB1, ATF4, CREB3L2, CREB3L3, CREB3L1, CREB3, CREB5).
* CHRNA7 group activates JAK2.
* JAK2 activates PIK3CA group.

## Genes
* CHAT (117082451): choline O-acetyltransferase isoform X1 [K00623; EC 2.3.1.6]
* PIK3CA (117083761): phosphatidylinositol 4,5-bisphosphate 3-kinase catalytic subunit alpha isoform isoform X1 [K00922; EC 2.7.1.153]
* PIK3CB (117084122): phosphatidylinositol 4,5-bisphosphate 3-kinase catalytic subunit beta isoform [K00922; EC 2.7.1.153]
* PIK3CD (117093348): phosphatidylinositol 4,5-bisphosphate 3-kinase catalytic subunit delta isoform isoform X1 [K00922; EC 2.7.1.153]
* ACHE (117072313): acetylcholinesterase isoform X1 [K01049; EC 3.1.1.7]
* BCL2 (117099723): apoptosis regulator Bcl-2 isoform X1 [K02161]
* PIK3R1 (117065206): phosphatidylinositol 3-kinase regulatory subunit alpha isoform X1 [K02649]
* PIK3R2 (117075022): phosphatidylinositol 3-kinase regulatory subunit beta [K02649]
* PIK3R3 (117092662): phosphatidylinositol 3-kinase regulatory subunit gamma isoform X1 [K02649]
* PRKCA (117067396): protein kinase C alpha type isoform X1 [K02677; EC 2.7.11.13]
* HRAS (117081688): GTPase HRas isoform X1 [K02833]
* CHRM1 (117080785): muscarinic acetylcholine receptor M1 [K04129]
* CHRM2 (117072748): muscarinic acetylcholine receptor M2 [K04130]
* CHRM3 (117074572): muscarinic acetylcholine receptor M3 [K04131]
* CHRM4 (117079893): muscarinic acetylcholine receptor M4 [K04132]
* CHRM5 (117070926): muscarinic acetylcholine receptor M5 [K04133]
* CACNA1A (117075607): voltage-dependent P/Q-type calcium channel subunit alpha-1A isoform X1 [K04344]
* PRKACA (117074523): cAMP-dependent protein kinase catalytic subunit alpha isoform X1 [K04345; EC 2.7.11.11]
* PRKACB (117092158): cAMP-dependent protein kinase catalytic subunit beta isoform X1 [K04345; EC 2.7.11.11]
* PRKACG (117098498): cAMP-dependent protein kinase catalytic subunit gamma [K04345; EC 2.7.11.11]
* GNG12 (117092073): guanine nucleotide-binding protein G(I)/G(S)/G(O) subunit gamma-12 [K04347]
* MAP2K1 (117070473): dual specificity mitogen-activated protein kinase kinase 1 [K04368; EC 2.7.12.2]
* MAPK3 (117087606): mitogen-activated protein kinase 3 isoform X1 [K04371; EC 2.7.11.24]
* MAPK1 (117096627): mitogen-activated protein kinase 1 [K04371; EC 2.7.11.24]
* ATF4 (117096463): cyclic AMP-dependent transcription factor ATF-4 [K04374]
* FOS (117069314): proto-oncogene c-Fos [K04379]
* JAK2 (117098543): tyrosine-protein kinase JAK2 isoform X1 [K04447; EC 2.7.10.2]
* AKT1 (117071286): RAC-alpha serine/threonine-protein kinase [K04456; EC 2.7.11.1]
* AKT3 (117076331): RAC-gamma serine/threonine-protein kinase isoform X1 [K04456; EC 2.7.11.1]
* AKT2 (117091956): RAC-beta serine/threonine-protein kinase isoform X1 [K04456; EC 2.7.11.1]
* CAMK2A (117065600): calcium/calmodulin-dependent protein kinase type II subunit alpha isoform X1 [K04515; EC 2.7.11.17]
* CAMK2B (117073301): calcium/calmodulin-dependent protein kinase type II subunit beta isoform X1 [K04515; EC 2.7.11.17]
* CAMK2G (117081990): calcium/calmodulin-dependent protein kinase type II subunit gamma isoform X1 [K04515; EC 2.7.11.17]
* CAMK2D (117085812): calcium/calmodulin-dependent protein kinase type II subunit delta isoform X1 [K04515; EC 2.7.11.17]
* GNAO1 (117087809): guanine nucleotide-binding protein G(o) subunit alpha isoform X1 [K04534]
* GNB1 (117093437): guanine nucleotide-binding protein G(I)/G(S)/G(T) subunit beta-1 [K04536]
* GNB2 (117072288): guanine nucleotide-binding protein G(I)/G(S)/G(T) subunit beta-2 [K04537]
* GNB4 (117083766): guanine nucleotide-binding protein subunit beta-4 [K04538]
* GNB5 (117070643): guanine nucleotide-binding protein subunit beta-5 [K04539]
* GNG3 (117081093): guanine nucleotide-binding protein G(I)/G(S)/G(O) subunit gamma-3 [K04540]
* GNG4 (117075268): guanine nucleotide-binding protein G(I)/G(S)/G(O) subunit gamma-4 isoform X1 [K04541]
* 117062877: guanine nucleotide-binding protein G(I)/G(S)/G(O) subunit gamma-5-like [K04542]
* 117079628: guanine nucleotide-binding protein G(I)/G(S)/G(O) subunit gamma-5-like [K04542]
* 117085990: guanine nucleotide-binding protein G(I)/G(S)/G(O) subunit gamma-5-like [K04542]
* GNG5 (117092172): guanine nucleotide-binding protein G(I)/G(S)/G(O) subunit gamma-5 [K04542]
* 117098113: guanine nucleotide-binding protein G(I)/G(S)/G(O) subunit gamma-5-like [K04542]
* GNG7 (117075701): guanine nucleotide-binding protein G(I)/G(S)/G(O) subunit gamma-7 [K04543]
* GNG8 (117091448): guanine nucleotide-binding protein G(I)/G(S)/G(O) subunit gamma-8 [K04544]
* 117070184: guanine nucleotide-binding protein G(I)/G(S)/G(O) subunit gamma-10-like [K04545]
* 117098624: guanine nucleotide-binding protein G(I)/G(S)/G(O) subunit gamma-10-like [K04545]
* GNG10 (117098837): guanine nucleotide-binding protein G(I)/G(S)/G(O) subunit gamma-10 [K04545]
* GNG11 (117072627): guanine nucleotide-binding protein G(I)/G(S)/G(O) subunit gamma-11 [K04546]
* GNG13 (117097878): guanine nucleotide-binding protein G(I)/G(S)/G(O) subunit gamma-13 [K04547]
* GNGT1 (117072272): guanine nucleotide-binding protein G(T) subunit gamma-T1 [K04548]
* GNGT2 (117067187): guanine nucleotide-binding protein G(I)/G(S)/G(O) subunit gamma-T2 [K04549]
* GNAI1 (117072581): guanine nucleotide-binding protein G(i) subunit alpha-1 [K04630]
* GNAI3 (117075132): guanine nucleotide-binding protein G(i) subunit alpha [K04630]
* GNAI2 (117081788): guanine nucleotide-binding protein G(i) subunit alpha-2 [K04630]
* GNAQ (117098435): guanine nucleotide-binding protein G(q) subunit alpha isoform X1 [K04634]
* GNA11 (117074394): guanine nucleotide-binding protein subunit alpha-11 [K04635]
* CHRNA3 (117070314): nicotinic acetylcholine receptor alpha-3 [K04805]
* CHRNA4 (117069107): nicotinic acetylcholine receptor alpha-4 [K04806]
* CHRNA6 (117095806): nicotinic acetylcholine receptor alpha-6 [K04808]
* CHRNA7 (117070941): neuronal acetylcholine receptor subunit alpha-7 [K04809]
* CHRNB2 (117075905): nicotinic acetylcholine receptor beta-2 [K04813]
* CHRNB4 (117070330): nicotinic acetylcholine receptor beta-4 [K04815]
* CACNA1B (117099070): voltage-dependent N-type calcium channel subunit alpha-1B isoform X1 [K04849]
* 117090701: voltage-dependent calcium channel L type alpha-1C [K04850]
* CACNA1D (117083004): voltage-dependent L-type calcium channel subunit alpha-1D isoform X1 [K04851]
* CACNA1F (117077518): LOW QUALITY PROTEIN: voltage-dependent L-type calcium channel subunit alpha-1F [K04853]
* CACNA1S (117076828): voltage-dependent L-type calcium channel subunit alpha-1S isoform X1 [K04857]
* KCNQ1 (117081495): potassium voltage-gated channel subfamily KQT member 1 isoform X1 [K04926]
* KCNQ2 (117069108): potassium voltage-gated channel KQT-like subfamily member 2 [K04927]
* KCNQ3 (117079154): potassium voltage-gated channel KQT-like subfamily member 3 [K04928]
* KCNQ4 (117092787): potassium voltage-gated channel KQT-like subfamily member 4 [K04929]
* KCNQ5 (117087439): potassium voltage-gated channel KQT-like subfamily member 5 [K04930]
* ITPR1 (117083173): inositol 1,4,5-trisphosphate receptor type 1 isoform X1 [K04958]
* ITPR2 (117090367): inositol 1,4,5-trisphosphate receptor type 2 isoform X1 [K04959]
* ITPR3 (117087057): inositol 1,4,5-trisphosphate receptor type 3 [K04960]
* KCNJ2 (117066605): potassium inwardly-rectifying channel subfamily J member 2 [K04996]
* KCNJ3 (117094989): potassium inwardly-rectifying channel subfamily J member 3 [K04997]
* KCNJ6 (117095770): potassium inwardly-rectifying channel subfamily J member 6 [K05000]
* KCNJ12 (117089597): potassium inwardly-rectifying channel subfamily J member 12/18 [K05005]
* KCNJ14 (117091508): potassium inwardly-rectifying channel subfamily J member 14 [K05007]
* FYN (117096942): tyrosine-protein kinase Fyn isoform X1 [K05703; EC 2.7.10.2]
* PLCB4 (117068469): 1-phosphatidylinositol 4,5-bisphosphate phosphodiesterase beta-4 isoform X1 [K05858; EC 3.1.4.11]
* PLCB1 (117068471): 1-phosphatidylinositol 4,5-bisphosphate phosphodiesterase beta-1 isoform X1 [K05858; EC 3.1.4.11]
* PLCB2 (117070870): 1-phosphatidylinositol 4,5-bisphosphate phosphodiesterase beta-2 isoform X1 [K05858; EC 3.1.4.11]
* PLCB3 (117080608): 1-phosphatidylinositol 4,5-bisphosphate phosphodiesterase beta-3 [K05858; EC 3.1.4.11]
* CAMK4 (117064830): calcium/calmodulin-dependent protein kinase type IV [K05869; EC 2.7.11.17]
* CREB1 (117094598): cyclic AMP-responsive element-binding protein 1 isoform X1 [K05870]
* GNB3 (117090616): guanine nucleotide-binding protein G(I)/G(S)/G(T) subunit beta-3 [K07825]
* GNG2 (117069650): guanine nucleotide-binding protein G(I)/G(S)/G(O) subunit gamma-2 isoform X1 [K07826]
* NRAS (117074634): GTPase NRas [K07828]
* ADCY1 (117073333): adenylate cyclase type 1 isoform X1 [K08041; EC 4.6.1.1]
* ADCY2 (117064735): adenylate cyclase type 2 isoform X1 [K08042; EC 4.6.1.1]
* ADCY3 (117062665): adenylate cyclase type 3 isoform X1 [K08043; EC 4.6.1.1]
* ADCY4 (117069900): adenylate cyclase type 4 isoform X1 [K08044; EC 4.6.1.1]
* ADCY5 (117083400): adenylate cyclase type 5 [K08045; EC 4.6.1.1]
* ADCY6 (117090196): adenylate cyclase type 6 [K08046; EC 4.6.1.1]
* ADCY7 (117087765): adenylate cyclase type 7 isoform X1 [K08047; EC 4.6.1.1]
* ADCY8 (117079299): LOW QUALITY PROTEIN: adenylate cyclase type 8 [K08048; EC 4.6.1.1]
* ADCY9 (117097725): adenylate cyclase type 9 isoform X1 [K08049; EC 4.6.1.1]
* CREB5 (117072944): cyclic AMP-responsive element-binding protein 5 isoform X1 [K09047]
* CREB3L2 (117073578): cyclic AMP-responsive element-binding protein 3-like protein 2 [K09048]
* CREB3L3 (117075642): cyclic AMP-responsive element-binding protein 3-like protein 3 isoform X1 [K09048]
* CREB3L1 (117079895): cyclic AMP-responsive element-binding protein 3-like protein 1 [K09048]
* CREB3 (117099006): cyclic AMP-responsive element-binding protein 3 [K09048]
* SLC5A7 (117062252): high affinity choline transporter 1 [K14387]
* SLC18A3 (117082452): vesicular acetylcholine transporter [K14636]
* PRKCB (117087485): protein kinase C beta type isoform X1 [K19662; EC 2.7.11.13]
* PRKCG (117091710): protein kinase C gamma type isoform X1 [K19663; EC 2.7.11.13]
* PIK3CG (117073770): phosphatidylinositol 4,5-bisphosphate 3-kinase catalytic subunit gamma isoform [K21289; EC 2.7.1.153]
* PIK3R5 (117067709): phosphoinositide 3-kinase regulatory subunit 5 isoform X1 [K21290]
* PIK3R6 (117067711): phosphoinositide 3-kinase regulatory subunit 6 isoform X1 [K21290]
